D-Amino acid metabolism - Brevundimonas fontaquae
KEGG pathway bfq00470
Organism: Brevundimonas fontaquae (Prokaryotes > Bacteria > Alphaproteobacteria > Brevundimonas)
Projected from a reference pathway through KEGG orthologs, so not all of it need apply to this organism.
Only part of this genome's gene assignments is listed here.
Class: Metabolism > Metabolism of other amino acids

Reactions:
- D-Ornithine <=> 5-Amino-2-oxopentanoic acid. D-Ornithine + 2-Oxo acid <=> 5-Amino-2-oxopentanoic acid + D-Amino acid (R02459, EC 2.6.1.21). Catalysed by D-alanine transaminase: JX001_10780.
- D-Arginine <=> 5-Guanidino-2-oxopentanoate. D-Arginine + 2-Oxo acid <=> 5-Guanidino-2-oxopentanoate + D-Amino acid (R02924, EC 2.6.1.21). Catalysed by D-alanine transaminase: JX001_10780.
- L-Alanine <=> D-Alanine (R00401, EC 5.1.1.1). Catalysed by alanine racemase: alr (JX001_08530).
- D-Alanine <=> Pyruvate. D-Alanine + 2-Oxoglutarate <=> Pyruvate + D-Glutamate (R01148, EC 2.6.1.21). Catalysed by D-alanine transaminase: JX001_10780.
- D-Alanine <=> Pyruvate. D-Amino acid + Pyruvate <=> 2-Oxo acid + D-Alanine (R01344, EC 2.6.1.21). Catalysed by D-alanine transaminase: JX001_10780.
- D-Glutamine => D-Glutamate. D-Glutamine + H2O <=> D-Glutamate + Ammonia (R01579, EC 3.5.1.2). Catalysed by phosphoribosylformylglycinamidine synthase subunit PurQ / glutaminase: purQ (JX001_06330).
- D-Glutamate => UDP-N-acetylmuramoyl-L-alanyl-D-glutamate. ATP + UDP-N-acetylmuramoyl-L-alanine + D-Glutamate <=> ADP + Orthophosphate + UDP-N-acetylmuramoyl-L-alanyl-D-glutamate (R02783, EC 6.3.2.9). Catalysed by UDP-N-acetylmuramoylalanine--D-glutamate ligase: murD (JX001_06560).
- D-Phenylalanine <=> Phenylpyruvate. D-Phenylalanine + 2-Oxoglutarate <=> Phenylpyruvate + D-Glutamate (R01582, EC 2.6.1.21). Catalysed by D-alanine transaminase: JX001_10780.
- meso-2,6-Diaminoheptanedioate => L-Lysine. meso-2,6-Diaminoheptanedioate <=> L-Lysine + CO2 (R00451, EC 4.1.1.20). Catalysed by diaminopimelate decarboxylase: lysA (JX001_03650).
- D-Lysine => 6-Amino-2-oxohexanoate. D-Lysine + 2-Oxo acid <=> 6-Amino-2-oxohexanoate + D-Amino acid (R02851, EC 2.6.1.21). Catalysed by D-alanine transaminase: JX001_10780.
